Organism: Motilimonas pumila. Proteins placed by automatic annotation (unreviewed entries).

Sub-pathway: 5-phospho-alpha-D-ribose 1-diphosphate from D-ribose 5-phosphate (route I)
Step 1 of 1: ribose-phosphate diphosphokinase (EC 2.7.6.1). Genes: prs (D1Z90_00310, A0A418YKZ6)
  D-ribose 5-phosphate + ATP = 5-phospho-alpha-D-ribose 1-diphosphate + AMP + H(+) [RHEA:15609]

Sub-pathway: 5-phospho-alpha-D-ribose 1-diphosphate from D-ribose 5-phosphate (route II)
Step 3 of 3: ribose 1,5-bisphosphate phosphokinase (EC 2.7.4.23). Genes: phnN (D1Z90_09750, A0A418YES1)
  alpha-D-ribose 1,5-bisphosphate + ATP = 5-phospho-alpha-D-ribose 1-diphosphate + ADP [RHEA:20109]

Not placed at a step:
Member: phosphopentomutase (EC 5.4.2.7). Genes: deoB (D1Z90_13160, A0A418YD07)
  alpha-D-ribose 1-phosphate = D-ribose 5-phosphate [RHEA:18793]
  2-deoxy-alpha-D-ribose 1-phosphate = 2-deoxy-D-ribose 5-phosphate [RHEA:27658]

Pathway: 5-phospho-alpha-D-ribose 1-diphosphate biosynthesis (metabolic intermediate biosynthesis) in Motilimonas pumila.
